# Biosynthesis of unsaturated fatty acids - Microbulbifer bruguierae
KEGG pathway mbrg01040
Organism: Microbulbifer bruguierae (Prokaryotes > Bacteria > other Gammaproteobacteria > Microbulbifer)
Derived from the reference map by orthology, which does not show that the pathway is active here.
Class: Metabolism > Lipid metabolism

Reactions
  Palmitoyl-CoA => Hexadecanoic acid. Palmitoyl-CoA + H2O <=> CoA + Hexadecanoic acid (R01274, EC 3.1.2.2, 3.1.2.20, 3.1.2.-). Catalysed by acyl-CoA thioesterase I: PVT68_17600; acyl-CoA thioesterase II: PVT68_02410; acyl-CoA thioesterase: PVT68_11700.
  Stearoyl-CoA => Oleoyl-CoA. Stearoyl-CoA + 2 Ferrocytochrome b5 + Oxygen + 2 H+ <=> Oleoyl-CoA + 2 Ferricytochrome b5 + 2 H2O (R02222, EC 1.14.19.1). Catalysed by stearoyl-CoA desaturase (Delta-9 desaturase): PVT68_06420.
  Palmitoyl-CoA => Palmitoleoyl-CoA. Palmitoyl-CoA + 2 Ferrocytochrome b5 + Oxygen + 2 H+ <=> Palmitoleoyl-CoA + 2 Ferricytochrome b5 + 2 H2O (R12173, EC 1.14.19.1). Catalysed by stearoyl-CoA desaturase (Delta-9 desaturase): PVT68_06420.
